Vesicle trafficking > post-Golgi trafficking > vesicle tethering > GARP/EARP complexes
Brassica oleracea, MapMan bin assignment (PLAZA 5.0)

Identifier: 22.3.4.8
Parent bin: Vesicle trafficking > post-Golgi trafficking > vesicle tethering
Child terms with annotated genes: Vesicle trafficking > post-Golgi trafficking > vesicle tethering > GARP/EARP complexes > component VPS51/UNH (1); Vesicle trafficking > post-Golgi trafficking > vesicle tethering > GARP/EARP complexes > component VPS52/POK (1); Vesicle trafficking > post-Golgi trafficking > vesicle tethering > GARP/EARP complexes > component VPS53/HIT1 (2); Vesicle trafficking > post-Golgi trafficking > vesicle tethering > GARP/EARP complexes > GARP-specific component VPS54 (2); Vesicle trafficking > post-Golgi trafficking > vesicle tethering > GARP/EARP complexes > EARP-specific component Syndetin-like (2)

Vesicle trafficking > post-Golgi trafficking > vesicle tethering > GARP/EARP complexes > component VPS51/UNH (1):
- BolC9t53093H

Vesicle trafficking > post-Golgi trafficking > vesicle tethering > GARP/EARP complexes > component VPS52/POK (1):
- BolC6t39595H

Vesicle trafficking > post-Golgi trafficking > vesicle tethering > GARP/EARP complexes > component VPS53/HIT1 (2):
BolC3t21285H, BolC5t32086H

Vesicle trafficking > post-Golgi trafficking > vesicle tethering > GARP/EARP complexes > GARP-specific component VPS54 (2):
- BolC7t45545H
- BolC1t01321H

Vesicle trafficking > post-Golgi trafficking > vesicle tethering > GARP/EARP complexes > EARP-specific component Syndetin-like (2):
BolC3t15517H, BolC4t27237H
